Molybdopterin biosynthesis in Thauera linaloolentis 47Lol = DSM 12138

Class: Cofactor biosynthesis. Proteins placed by automatic annotation (unreviewed entries).

Member: molybdopterin synthase (EC 2.8.1.12). Genes: C666_15995 (N6Y0T0)
  2 [molybdopterin-synthase sulfur-carrier protein]-C-terminal-Gly-aminoethanethioate + cyclic pyranopterin phosphate + H2O = molybdopterin + 2 [molybdopterin-synthase sulfur-carrier protein]-C-terminal Gly-Gly + 2 H(+) [RHEA:26333]
Member: molybdopterin adenylyltransferase (EC 2.7.7.75). Genes: mogA (C666_15650, N6XU72)
  molybdopterin + ATP + H(+) = adenylyl-molybdopterin + diphosphate [RHEA:31331]
Member: molybdopterin molybdotransferase (EC 2.10.1.1). Genes: C666_02010 (N6YG04), C666_15985 (N6YSD7)
  adenylyl-molybdopterin + molybdate = Mo-molybdopterin + AMP + H(+) [RHEA:35047]
Member: GTP 3',8-cyclase (EC 4.1.99.22). Genes: moaA (C666_12440, N6YXF9)
  GTP + AH2 + S-adenosyl-L-methionine = (8S)-3',8-cyclo-7,8-dihydroguanosine 5'-triphosphate + 5'-deoxyadenosine + L-methionine + A + H(+) [RHEA:49576]
Member: cyclic pyranopterin monophosphate synthase (EC 4.6.1.17). Genes: moaC (C666_18125, N6XXG9)
  (8S)-3',8-cyclo-7,8-dihydroguanosine 5'-triphosphate = cyclic pyranopterin phosphate + diphosphate [RHEA:49580]
Other members. Genes: C666_15990 (N6YYV1)
